Organism: Bartonella schoenbuchensis m07a. Proteins placed by automatic annotation (unreviewed entries).

Sub-pathway: L-seryl-tRNA(Sec) from L-serine and tRNA(Sec)
Step 1 of 1: serine--tRNA ligase (EC 6.1.1.11). Genes: serS (m07a_04400, N6VKN0)
  tRNA(Sec) + L-serine + ATP = L-seryl-tRNA(Sec) + AMP + diphosphate + H(+) [RHEA:42580]
  tRNA(Ser) + L-serine + ATP = L-seryl-tRNA(Ser) + AMP + diphosphate + H(+) [RHEA:12292]

Pathway: selenocysteinyl-tRNA(Sec) biosynthesis (aminoacyl-trna biosynthesis) in Bartonella schoenbuchensis m07a.
